Pathway: Homologous recombination - Borreliella yangtzensis
KEGG pathway byn03440
Organism: Borreliella yangtzensis (Prokaryotes > Bacteria > Spirochaetota > Borreliella)
Projected from a reference pathway through KEGG orthologs, so not all of it need apply to this organism.
Class: Genetic Information Processing > Replication and repair

[Genes]
  recJ (QIA34_01825): single-stranded-DNA-specific exonuclease RecJ [K07462; EC 3.1.-.-]
  QIA34_01125: single-stranded DNA-binding protein [K03111]
  recA (QIA34_01210): recombinase RecA [K03553]
  polA (QIA34_03285): DNA polymerase I [K02335; EC 2.7.7.7]
  ruvA (QIA34_00680): Holliday junction branch migration protein RuvA [K03550]
  ruvB (QIA34_00675): Holliday junction branch migration DNA helicase RuvB [K03551; EC 5.6.2.4]
  recG (QIA34_03455): ATP-dependent DNA helicase RecG [K03655; EC 5.6.2.4]
  recB (QIA34_03750): exodeoxyribonuclease V subunit beta [K03582; EC 3.1.11.5]
  QIA34_03755: exodeoxyribonuclease V subunit gamma [K03583; EC 3.1.11.5]
  recD (QIA34_03745): exodeoxyribonuclease V subunit alpha [K03581; EC 3.1.11.5]
  dnaE (QIA34_03445): DNA polymerase III subunit alpha [K02337; EC 2.7.7.7]
  dnaN (QIA34_02735): DNA polymerase III subunit beta [K02338; EC 2.7.7.7]
  dnaX (QIA34_02875): DNA polymerase III subunit gamma/tau [K02343; EC 2.7.7.7]
  QIA34_04415: hypothetical protein [K02343; EC 2.7.7.7]
  holA (QIA34_02820): DNA polymerase III subunit delta [K02340; EC 2.7.7.7]
  priA (QIA34_00635): replication restart helicase PriA [K04066; EC 5.6.2.4]
